Organism: Enterobacter genomosp. O. Proteins placed by automatic annotation (unreviewed entries).

Sub-pathway: 2,5-dioxopentanoate from D-glucarate
Step 1 of 2: glucarate dehydratase (EC 4.2.1.40). Genes: gudD (AWI28_00665, A0A0X4EM06)
  D-glucarate = 5-dehydro-4-deoxy-D-glucarate + H2O [RHEA:14573]

Pathway: D-glucarate degradation (carbohydrate acid metabolism) in Enterobacter genomosp. O.
